Vesicle trafficking > post-Golgi trafficking > clathrin coated vesicle (CCV) machinery > clathrin triskelion structure
Triticum dicoccoides, MapMan bin assignment (PLAZA 5.0)

Identifier: 22.3.1.1
Parent bin: Vesicle trafficking > post-Golgi trafficking > clathrin coated vesicle (CCV) machinery
Child terms with annotated genes: Vesicle trafficking > post-Golgi trafficking > clathrin coated vesicle (CCV) machinery > clathrin triskelion structure > heavy chain (4); Vesicle trafficking > post-Golgi trafficking > clathrin coated vesicle (CCV) machinery > clathrin triskelion structure > light chain (6)

Vesicle trafficking > post-Golgi trafficking > clathrin coated vesicle (CCV) machinery > clathrin triskelion structure > heavy chain (4):
LOC119301008, LOC119308526, TRIDC4AG029250, TRIDC4BG021160

Vesicle trafficking > post-Golgi trafficking > clathrin coated vesicle (CCV) machinery > clathrin triskelion structure > light chain (6):
- LOC119335172 (clathrin light chain 2)
- TRIDC2BG086180
- TRIDC7AG078100
- TRIDC2AG006290
- LOC119360369 (clathrin light chain 3-like)
- TRIDC2AG078210
